Organism: Botrytis tulipae. Proteins placed by automatic annotation (unreviewed entries).

Sub-pathway: succinate from succinyl-CoA (ligase route)
Step 1 of 1: succinate--CoA ligase (ADP-forming) (EC 6.2.1.5). Genes: BTUL_0205g00070 (A0A4Z1E8Q9), BTUL_0088g00040 (A0A4Z1ENM5)
  succinate + ATP + CoA = succinyl-CoA + ADP + phosphate [RHEA:17661]

Sub-pathway: fumarate from succinate (eukaryal route)
Step 1 of 1: succinate dehydrogenase (EC 1.3.5.1). Genes: BTUL_0231g00070 (A0A4Z1E9S1), BTUL_0012g00320 (A0A4Z1F3M8)
  a quinone + succinate = fumarate + a quinol [RHEA:40523]

Pathway: tricarboxylic acid cycle (carbohydrate metabolism) in Botrytis tulipae.
